A KEGG organism pathway
Organism: Rhinopithecus roxellana (golden snub-nosed monkey) (Eukaryotes > Animals > Mammals > Primates)
The steps and any description are KEGG's general ones. This genome's genes are matched to them by orthology.

Interactions and regulation (reference wiring, genes placed by orthology)
- Key: -> activation, -| inhibition, => induced expression, =| repressed expression, --- binding, -+- dissociation, ..> indirect effect, -/- lost interaction, ... state change.
- beta-D-Fructose 2,6-bisphosphate -> PFKM/PFKL/PFKP
- beta-D-Fructose 2,6-bisphosphate -| FBP2/FBP1
- HNF4A => G6PC3/G6PC2/G6PC1; PCK2/PCK1
- LEP -> LEPR
- MAP3K7 -> PRKAA2 group (PRKAA2, PRKAA1, PRKAB1, PRKAB2, PRKAG3, PRKAG2, PRKAG1) (phosphorylation)
- PRKAA2 group -| ELAVL1
- PRKAA2 group -> PFKFB1 group (PFKFB1, PFKFB2, PFKFB3, PFKFB4); EEF2K; PPARGC1A; MLYCD; the complex of TSC1 + TSC2 (phosphorylation)
- PRKAA2 group -| CRTC2; GYS2/GYS1; LIPE; HMGCR group (HMGCR, 115895907 [HMGCR], 115896021 [HMGCR], 115896068 [HMGCR]); ACACB; ACACA; MTOR/RPTOR/AKT1S1; TBC1D1; CFTR (phosphorylation)
- PRKAA2 group -> CD36 (indirect effect)
- PRKAA2 group -| SREBF1 (indirect effect)
- CRTC2 => PCK2/PCK1; PPARGC1A
- EEF2K -| EEF2
- ELAVL1 -> CCND1; CCNA2/CCNA1
- PPARGC1A ... PPARGC1A
- PPARGC1A => SLC2A4
- TBC1D1 -| RAB2A group (RAB2A, RAB8A, RAB10, RAB11B, RAB14)
- RAB2A group -> SLC2A4
- SREBF1 => FASN; ACACA; SCD/SCD5
- the complex of TSC1 + TSC2 -| RHEB
- RHEB -> MTOR/RPTOR/AKT1S1
- MTOR/RPTOR/AKT1S1 -> RPS6KB1/RPS6KB2; PPARG
- MTOR/RPTOR/AKT1S1 -| EIF4EBP1; ULK1
- CREB1 group (CREB1, CREB3L2, CREB3L4, CREB3L3, CREB3L1, CREB3, CREB5) --- CRTC2
- ADIPOQ -> ADIPOR2/ADIPOR1
- ADIPOR2/ADIPOR1 -> Calcium cation (indirect effect)
- Calcium cation -> CAMKK2
- CAMKK2 -> PRKAA2 group (phosphorylation)
- ADRA1A -> PRKAA2 group (indirect effect)
- the complex of STRADA/STRADB + CAB39/CAB39L + STK11 -> PRKAA2 group (phosphorylation)
- NAD+ -> SIRT1
- FOXO1/FOXO3 ... FOXO1/FOXO3
- CIDEA -| PRKAA2 group
- Malonyl-CoA -| CPT1A/CPT1B/CPT1C
- IGF1 -> IGF1R
- IGF1R -> IRS1/IRS2/IRS4
- IRS1/IRS2/IRS4 -> PIK3CD group (PIK3CD, PIK3CB, PIK3CA, PIK3R3, PIK3R1, PIK3R2)
- PIK3CD group -> Phosphatidylinositol-3,4,5-trisphosphate
- Phosphatidylinositol-3,4,5-trisphosphate -> PDPK1/104661825 [PDPK1]
- PDPK1/104661825 [PDPK1] -> AKT3 group (AKT3, AKT1, AKT2, 115893905 [AKT]) (phosphorylation)
- AKT3 group -| the complex of TSC1 + TSC2
- INS -> INSR
- INSR -> IRS1/IRS2/IRS4

Genes
- HMGCR (104653755): 3-hydroxy-3-methylglutaryl-Coenzyme A reductase isoform X2 [K00021; EC 1.1.1.34]
- AKT3 (104654186): RAC-gamma serine/threonine-protein kinase isoform X1 [K04456; EC 2.7.11.1]
- MTOR (104654362): serine/threonine-protein kinase mTOR isoform X1 [K07203; EC 2.7.11.1]
- PPP2R5C (104654440): serine/threonine-protein phosphatase 2A 56 kDa regulatory subunit gamma isoform isoform X1 [K11584]
- G6PC3 (104654704): glucose-6-phosphatase 3 isoform X1 [K01084; EC 3.1.3.9]
- PFKM (104654845): ATP-dependent 6-phosphofructokinase, muscle type [K00850; EC 2.7.1.11]
- RPTOR (104654941): regulatory-associated protein of mTOR [K07204]
- FASN (104654984): fatty acid synthase [K00665; EC 2.3.1.85]
- G6PC2 (104655034): LOW QUALITY PROTEIN: glucose-6-phosphatase 2 [K01084; EC 3.1.3.9]
- CPT1B (104655519): carnitine O-palmitoyltransferase 1, muscle isoform [K19523; EC 2.3.1.21]
- STRADB (104655520): STE20-related kinase adapter protein beta isoform X1 [K17532]
- RAB14 (104655848): ras-related protein Rab-14 isoform X1 [K07881]
- MLYCD (104656060): malonyl-CoA decarboxylase, mitochondrial [K01578; EC 4.1.1.9]
- IRS1 (104656078): insulin receptor substrate 1 [K16172]
- CAB39 (104656167): calcium-binding protein 39 [K08272]
- SCD (104656475): acyl-CoA desaturase isoform X1 [K00507; EC 1.14.19.1]
- CREB3L2 (104656623): cyclic AMP-responsive element-binding protein 3-like protein 2 [K09048]
- PFKFB1 (104657180): 6-phosphofructo-2-kinase/fructose-2, 6-bisphosphatase 1 isoform X1 [K19028; EC 2.7.1.105, 3.1.3.46]
- IGF1 (104657459): insulin-like growth factor I isoform X1 [K05459]
- MAP3K7 (104657888): mitogen-activated protein kinase kinase kinase 7 isoform X1 [K04427; EC 2.7.11.25]
- CPT1A (104658386): carnitine O-palmitoyltransferase 1, liver isoform [K08765; EC 2.3.1.21]
- LIPE (104658678): hormone-sensitive lipase [K07188; EC 3.1.1.79]
- SCD5 (104658822): stearoyl-CoA desaturase 5 isoform X1 [K00507; EC 1.14.19.1]
- PPP2R2D (104659744): serine/threonine-protein phosphatase 2A 55 kDa regulatory subunit B delta isoform isoform X5 [K04354]
- PPP2CA (104659809): serine/threonine-protein phosphatase 2A catalytic subunit alpha isoform [K04382; EC 3.1.3.16]
- PFKL (104659937): ATP-dependent 6-phosphofructokinase, liver type isoform X1 [K00850; EC 2.7.1.11]
- PRKAG3 (104660035): 5'-AMP-activated protein kinase subunit gamma-3 isoform X2 [K07200]
- RAB2A (104660098): ras-related protein Rab-2A [K07877]
- ACACB (104660172): acetyl-CoA carboxylase 2 isoform X2 [K01946; EC 6.4.1.2, 6.3.4.14, 2.1.3.15]
- GYS2 (104660892): glycogen [starch] synthase, liver isoform X1 [K00693; EC 2.4.1.11]
- RAB8A (104661005): ras-related protein Rab-8A [K07901]
- CCNA2 (104661791): cyclin-A2 [K06627]
- 104661825: LOW QUALITY PROTEIN: 3-phosphoinositide-dependent protein kinase 1 [K06276; EC 2.7.11.1]
- PPARGC1A (104662089): peroxisome proliferator-activated receptor gamma coactivator 1-alpha isoform X1 [K07202]
- PIK3R3 (104662124): phosphatidylinositol 3-kinase regulatory subunit gamma [K02649]
- ADIPOR2 (104662535): adiponectin receptor protein 2 isoform X1 [K07297]
- PCK2 (104662705): phosphoenolpyruvate carboxykinase [GTP], mitochondrial isoform X2 [K01596; EC 4.1.1.32]
- CAB39L (104662747): calcium-binding protein 39-like isoform X2 [K08272]
- PPP2R5B (104662840): serine/threonine-protein phosphatase 2A 56 kDa regulatory subunit beta isoform [K11584]
- RPS6KB1 (104662932): ribosomal protein S6 kinase beta-1 isoform X1 [K04688; EC 2.7.11.1]
- PIK3CD (104663050): phosphatidylinositol 4,5-bisphosphate 3-kinase catalytic subunit delta isoform isoform X1 [K00922; EC 2.7.1.153]
- PPP2R3B (104663356): serine/threonine-protein phosphatase 2A regulatory subunit B'' subunit beta isoform X1 [K11583]
- CREB3L4 (104663511): cyclic AMP-responsive element-binding protein 3-like protein 4 [K09048]
- CRTC2 (104663514): CREB-regulated transcription coactivator 2 isoform X3 [K16333]
- PPP2R3A (104663566): serine/threonine-protein phosphatase 2A regulatory subunit B'' subunit alpha isoform X1 [K11583]
- PCK1 (104663782): phosphoenolpyruvate carboxykinase, cytosolic [GTP] [K01596; EC 4.1.1.32]
- PFKFB2 (104664186): 6-phosphofructo-2-kinase/fructose-2, 6-bisphosphatase 2 isoform X1 [K19029; EC 2.7.1.105, 3.1.3.46]
- PRKAA2 (104664292): 5'-AMP-activated protein kinase catalytic subunit alpha-2 [K07198; EC 2.7.11.31]
- LEPR (104664347): leptin receptor isoform X2 [K05062]
- TBC1D1 (104664348): LOW QUALITY PROTEIN: TBC1 domain family member 1 [K18341]
- RPS6KB2 (104664740): ribosomal protein S6 kinase beta-2 isoform X1 [K04688; EC 2.7.11.1]
- PFKFB3 (104664848): 6-phosphofructo-2-kinase/fructose-2, 6-bisphosphatase 3 isoform X1 [K01103; EC 2.7.1.105, 3.1.3.46]
- PIK3CB (104665061): phosphatidylinositol 4,5-bisphosphate 3-kinase catalytic subunit beta isoform isoform X1 [K00922; EC 2.7.1.153]
- EEF2 (104665430): elongation factor 2 [K03234]
- CREB3L3 (104665486): cyclic AMP-responsive element-binding protein 3-like protein 3 isoform X1 [K09048]
- SREBF1 (104665664): sterol regulatory element-binding protein 1 isoform X1 [K07197]
- PRKAB1 (104666241): 5'-AMP-activated protein kinase subunit beta-1 isoform X1 [K07199]
- CAMKK2 (104666273): calcium/calmodulin-dependent protein kinase kinase 2 isoform X1 [K07359; EC 2.7.11.17]
- GYS1 (104666538): glycogen [starch] synthase, muscle isoform X1 [K00693; EC 2.4.1.11]
- CPT1C (104667209): carnitine O-palmitoyltransferase 1, brain isoform isoform X6 [K19524; EC 2.3.1.21]
- AKT1S1 (104667216): proline-rich AKT1 substrate 1 isoform X1 [K16184]
- PPP2R5D (104667330): serine/threonine-protein phosphatase 2A 56 kDa regulatory subunit delta isoform [K11584]
- PPP2R2C (104667559): protein phosphatase 2, regulatory subunit B, gamma [K04354]
- PFKFB4 (104667800): 6-phosphofructo-2-kinase/fructose-2, 6-bisphosphatase 4 isoform X1 [K19030; EC 2.7.1.105, 3.1.3.46]
- PPP2CB (104668221): serine/threonine-protein phosphatase 2A catalytic subunit beta isoform [K04382; EC 3.1.3.16]
- CREB3L1 (104668385): cyclic AMP-responsive element-binding protein 3-like protein 1 [K09048]
- FBP2 (104669112): fructose-1,6-bisphosphatase isozyme 2 [K03841; EC 3.1.3.11]
- FBP1 (104669113): fructose-1,6-bisphosphatase 1 [K03841; EC 3.1.3.11]
- PPP2R5A (104669493): serine/threonine-protein phosphatase 2A 56 kDa regulatory subunit alpha isoform [K11584]
- TSC1 (104669743): hamartin isoform X2 [K07206]
- PIK3CA (104670605): phosphatidylinositol 4,5-bisphosphate 3-kinase catalytic subunit alpha isoform [K00922; EC 2.7.1.153]
- FOXO1 (104671116): forkhead box protein O1 isoform X2 [K07201]
- STK11 (104671422): serine/threonine-protein kinase STK11 [K07298; EC 2.7.11.1]
- SIRT1 (104671788): NAD-dependent protein deacetylase sirtuin-1 isoform X1 [K11411; EC 2.3.1.286]
- CIDEA (104672075): LOW QUALITY PROTEIN: cell death activator CIDE-A [K25893]
- CREB3 (104672444): cyclic AMP-responsive element-binding protein 3 [K09048]
- PPP2R1A (104672685): serine/threonine-protein phosphatase 2A 65 kDa regulatory subunit A alpha isoform [K03456]
- ACACA (104672993): acetyl-CoA carboxylase 1 isoform X1 [K11262; EC 6.4.1.2, 6.3.4.14, 2.1.3.15]
- AKT1 (104673041): RAC-alpha serine/threonine-protein kinase [K04456; EC 2.7.11.1]
- PPARG (104673295): peroxisome proliferator-activated receptor gamma isoform X2 [K08530]
- SLC2A4 (104673327): solute carrier family 2, facilitated glucose transporter member 4 [K07191]
- PPP2R5E (104673923): serine/threonine-protein phosphatase 2A 56 kDa regulatory subunit epsilon isoform isoform X1 [K11584]
- ADRA1A (104673950): alpha-1A adrenergic receptor isoform X1 [K04135]
- PPP2R2A (104673955): serine/threonine-protein phosphatase 2A 55 kDa regulatory subunit B alpha isoform isoform X1 [K04354]
- ULK1 (104674321): serine/threonine-protein kinase ULK1 isoform X1 [K21357; EC 2.7.11.1]
- LEP (104674424): leptin precursor [K05424]
- ADIPOR1 (104674498): adiponectin receptor protein 1 [K07297]
- STRADA (104675464): STE20-related kinase adapter protein alpha isoform X1 [K08271]
- PIK3R1 (104675620): phosphatidylinositol 3-kinase regulatory subunit alpha isoform X1 [K02649]
- AKT2 (104676121): RAC-beta serine/threonine-protein kinase isoform X1 [K04456; EC 2.7.11.1]
- IRS4 (104676250): insulin receptor substrate 4 [K17446]
- PRKAA1 (104676941): 5'-AMP-activated protein kinase catalytic subunit alpha-1 isoform X1 [K07198; EC 2.7.11.31]
- INS (104677102): insulin [K04526]
- CCND1 (104677168): G1/S-specific cyclin-D1 [K04503]
- IGF1R (104677192): insulin-like growth factor 1 receptor isoform X1 [K05087; EC 2.7.10.1]
- PPP2R1B (104677337): serine/threonine-protein phosphatase 2A 65 kDa regulatory subunit A beta isoform isoform X1 [K03456]
- FOXO3 (104677475): forkhead box protein O3 [K09408]
- RAB10 (104677887): ras-related protein Rab-10 [K07903]
- CCNA1 (104677942): cyclin-A1 isoform X1 [K06627]
- PPP2R2B (104678160): serine/threonine-protein phosphatase 2A 55 kDa regulatory subunit B beta isoform isoform X1 [K04354]
- PRKAB2 (104678672): 5'-AMP-activated protein kinase subunit beta-2 [K07199]
- RHEB (104678707): GTP-binding protein Rheb [K07208]
- PRKAG2 (104678710): 5'-AMP-activated protein kinase subunit gamma-2 isoform X3 [K07200]
- HNF4A (104678876): hepatocyte nuclear factor 4-alpha isoform X1 [K07292]
- PFKP (104678915): ATP-dependent 6-phosphofructokinase, platelet type isoform X1 [K00850; EC 2.7.1.11]
- IRS2 (104679253): insulin receptor substrate 2 [K07187]
- ELAVL1 (104679463): ELAV-like protein 1 [K13088]
- INSR (104679498): insulin receptor isoform X1 [K04527; EC 2.7.10.1]
- EIF4EBP1 (104679650): eukaryotic translation initiation factor 4E-binding protein 1 [K07205]
- PRKAG1 (104679727): 5'-AMP-activated protein kinase subunit gamma-1 isoform X1 [K07200]
- PPP2R3C (104679853): serine/threonine-protein phosphatase 2A regulatory subunit B'' subunit gamma isoform X1 [K11583]
- G6PC1 (104679987): glucose-6-phosphatase isoform X1 [K01084; EC 3.1.3.9]
- CD36 (104680202): platelet glycoprotein 4 [K06259]
- CREB1 (104680220): cyclic AMP-responsive element-binding protein 1 isoform X1 [K05870]
- PIK3R2 (104680672): phosphatidylinositol 3-kinase regulatory subunit beta [K02649]
- TSC2 (104681538): tuberin isoform X1 [K07207]
- CREB5 (104681895): cyclic AMP-responsive element-binding protein 5 isoform X1 [K09047]
- EEF2K (104682093): eukaryotic elongation factor 2 kinase [K08292; EC 2.7.11.20]
- RAB11B (104682269): ras-related protein Rab-11B [K07905]
- CFTR (104682625): cystic fibrosis transmembrane conductance regulator isoform X1 [K05031; EC 5.6.1.6]
- PDPK1 (104682713): 3-phosphoinositide-dependent protein kinase 1 [K06276; EC 2.7.11.1]
- ADIPOQ (104682929): adiponectin [K07296]
- 115893905: RAC-gamma serine/threonine-protein kinase isoform X1 [K04456; EC 2.7.11.1]
- 115895907: 3-hydroxy-3-methylglutaryl-coenzyme A reductase-like [K00021; EC 1.1.1.34]
- 115895932: serine\/threonine-protein phosphatase 2A regulatory subunit B'' subunit beta-like [K11583]
- 115896021: 3-hydroxy-3-methylglutaryl-coenzyme A reductase-like isoform X1 [K00021; EC 1.1.1.34]
- 115896068: 3-hydroxy-3-methylglutaryl-coenzyme A reductase-like isoform X1 [K00021; EC 1.1.1.34]

Compounds on the reference map, across all species
NAD+; ADP; AMP; Pyruvate; Acetyl-CoA; D-Glucose; Acyl-CoA; Calcium cation; Malonyl-CoA; D-Fructose 6-phosphate; Fatty acid; D-Fructose 1,6-bisphosphate; Quercetin; beta-D-Fructose 2,6-bisphosphate; alpha-D-Glucose 6-phosphate; Cl-; Berberine; beta-D-Glucose 6-phosphate; 1-(5'-Phosphoribosyl)-5-amino-4-imidazolecarboxamide; Phosphatidylinositol-3,4,5-trisphosphate; Metformin; Epigallocatechin gallate

The pathway described above: AMPK signaling pathway - Rhinopithecus roxellana (golden snub-nosed monkey)
KEGG pathway rro04152
Class: Environmental Information Processing > Signal transduction

AMP-activated protein kinase (AMPK) is a serine threonine kinase that is highly conserved through evolution. AMPK system acts as a sensor of cellular energy status. It is activated by increases in the cellular AMP:ATP ratio caused by metabolic stresses that either interfere with ATP production (eg, deprivation for glucose or oxygen) or that accelerate ATP consumption (eg, muscle contraction). Several upstream kinases, including liver kinase B1 (LKB1), calcium/calmodulin kinase kinase-beta (CaMKK beta), and TGF-beta-activated kinase-1 (TAK-1), can activate AMPK by phosphorylating a threonine residue on its catalytic alpha-subunit. Once activated, AMPK leads to a concomitant inhibition of energy-consuming biosynthetic pathways, such as protein, fatty acid and glycogen synthesis, and activation of ATP-producing catabolic pathways, such as fatty acid oxidation and glycolysis.

Related pathways
- Glycolysis / Gluconeogenesis; Fatty acid biosynthesis; Starch and sucrose metabolism; Biosynthesis of unsaturated fatty acids; Cell cycle; Autophagy - animal; mTOR signaling pathway; PI3K-Akt signaling pathway; Insulin signaling pathway; Adipocytokine signaling pathway
